Protein translocation > mitochondrion > inner mitochondrion membrane TIM translocation system > component Tim21
Cardamine hirsuta, MapMan bin assignment (PLAZA 5.0)

Identifier: 23.2.3.6
Parent bin: Protein translocation > mitochondrion > inner mitochondrion membrane TIM translocation system

Genes assigned to this bin (1):
- CARHR248050
